1-deoxy-D-xylulose 5-phosphate biosynthesis in Pseudoduganella aquatica

Class: Metabolic intermediate biosynthesis. Proteins placed by automatic annotation (unreviewed entries).

Sub-pathway: 1-deoxy-D-xylulose 5-phosphate from D-glyceraldehyde 3-phosphate and pyruvate
Step 1 of 1: 1-deoxy-D-xylulose-5-phosphate synthase (EC 2.2.1.7). Genes: dxs (GTP77_08015, A0A7X4HAI8)
  D-glyceraldehyde 3-phosphate + pyruvate + H(+) = 1-deoxy-D-xylulose 5-phosphate + CO2 [RHEA:12605]
